One subsystem of Path2Models BMID000000141986, a genome-scale metabolic model of Entamoeba histolytica HM-1:IMSS: 2 reactions and 1 gene.
The model assigns no subsystems; reactions are grouped by the KEGG pathway of their KEGG reaction, so a group may be only a fragment of its pathway. Arrows are two-way because the pipeline did not curate directions.

reaction | equation | compartment | EC | gene rule | PMID
L-Phenylalanine:2-oxoglutarate aminotransferase | 2-oxoglutarate + L-phenylalanine ⇌ keto-phenylpyruvate + L-glutamate | intracellular | 2.6.1.1, 2.6.1.24, 2.6.1.42, 2.6.1.5, 2.6.1.57, 2.6.1.58, 2.6.1.60, 2.6.1.7, 2.6.1.9 | EHI_006080 | -
L-phenylalanine:pyruvate aminotransferase | pyruvate + L-phenylalanine ⇌ keto-phenylpyruvate + L-alanine zwitterion | intracellular | 2.6.1.58 | EHI_006080 | -

Subsystem: Tropane, piperidine and pyridine alkaloid biosynthesis